Cysteine and methionine metabolism - Leucobacter allii
KEGG pathway lall00270
Organism: Leucobacter allii (Prokaryotes > Bacteria > Actinomycetota > Leucobacter)
Derived from the reference map by orthology, which does not show that the pathway is active here.
Class: Metabolism > Amino acid metabolism

Methionine biosynthesis, aspartate => homoserine => methionine (module M00017, partly present)
1) L-Aspartate => 4-Phospho-L-aspartate. ATP + L-Aspartate <=> ADP + 4-Phospho-L-aspartate (R00480, EC 2.7.2.4). Catalysed by aspartate kinase: MUN78_12750.
2) 4-Phospho-L-aspartate => L-Aspartate 4-semialdehyde. L-Aspartate 4-semialdehyde + Orthophosphate + NADP+ <=> 4-Phospho-L-aspartate + NADPH + H+ (R02291, EC 1.2.1.11). Catalysed by aspartate-semialdehyde dehydrogenase: MUN78_12745.
3) L-Aspartate 4-semialdehyde <=> L-Homoserine. L-Homoserine + NAD+ <=> L-Aspartate 4-semialdehyde + NADH + H+ (R01773, EC 1.1.1.3). Catalysed by homoserine dehydrogenase: MUN78_10510. Alternatively: L-Homoserine + NADP+ <=> L-Aspartate 4-semialdehyde + NADPH + H+ (R01775, EC 1.1.1.3). Catalysed by homoserine dehydrogenase: MUN78_10510.
4) L-Homoserine <=> O-Succinyl-L-homoserine. Succinyl-CoA + L-Homoserine <=> CoA + O-Succinyl-L-homoserine (R01777, EC 2.3.1.46). Catalysed by homoserine O-acetyltransferase/O-succinyltransferase: MUN78_04230.
5) O-Succinyl-L-homoserine => L-Cystathionine. Reaction R03260. No gene is listed for this step.
6) From the product of step 3: L-Homoserine => O-Phospho-L-homoserine. ATP + L-Homoserine <=> ADP + O-Phospho-L-homoserine (R01771, EC 2.7.1.39). Catalysed by homoserine kinase: thrB (MUN78_10505).
7) O-Phospho-L-homoserine => L-Cystathionine. Reaction R13363. No gene is listed for this step.
8) L-Cystathionine => L-Homocysteine. L-Cystathionine + H2O <=> L-Homocysteine + Ammonia + Pyruvate (R01286, EC 4.4.1.13). Catalysed by cysteine-S-conjugate beta-lyase: MUN78_11200, MUN78_13125.
9) L-Homocysteine => L-Methionine. 5-Methyltetrahydropteroyltri-L-glutamate + L-Homocysteine <=> Tetrahydropteroyltri-L-glutamate + L-Methionine (R04405, EC 2.1.1.14). Catalysed by 5-methyltetrahydropteroyltriglutamate--homocysteine methyltransferase: MUN78_00410, metE (MUN78_05200).

Methionine degradation (module M00035, partly present)
1) L-Methionine => S-Adenosyl-L-methionine. Orthophosphate + Diphosphate + S-Adenosyl-L-methionine <=> ATP + L-Methionine + H2O (R00177, EC 2.5.1.6). Catalysed by S-adenosylmethionine synthetase: metK (MUN78_05935).
2) S-Adenosyl-L-methionine => S-Adenosyl-L-homocysteine. S-Adenosyl-L-methionine + DNA cytosine <=> S-Adenosyl-L-homocysteine + 5-Methylcytosine in DNA (R04858, EC 2.1.1.37). Catalysed by DNA (cytosine-5)-methyltransferase 1: MUN78_16435.
3) S-Adenosyl-L-homocysteine => L-Homocysteine. S-Adenosyl-L-homocysteine + H2O <=> Adenosine + L-Homocysteine (R00192, EC 3.13.2.1). Catalysed by adenosylhomocysteinase: MUN78_08960.
4) L-Serine + L-Homocysteine => L-Cystathionine. Reaction R01290. No gene is listed for this step.

Cysteine biosynthesis, methionine => cysteine (module M00609, partly present)
1) L-Methionine => S-Adenosyl-L-methionine. Reaction R00177 (metK), as in step 1 of module M00035.
2) S-Adenosyl-L-methionine => S-Adenosyl-L-homocysteine. Reaction R10404. No gene is listed for this step.
3) S-Adenosyl-L-homocysteine => S-Ribosyl-L-homocysteine. S-Adenosyl-L-homocysteine + H2O <=> S-Ribosyl-L-homocysteine + Adenine (R00194, EC 3.2.2.9). Catalysed by adenosylhomocysteine nucleosidase: MUN78_02545.
4) S-Ribosyl-L-homocysteine => L-Homocysteine. S-Ribosyl-L-homocysteine <=> (S)-4,5-Dihydroxypentane-2,3-dione + L-Homocysteine (R01291, EC 4.4.1.21). Catalysed by S-ribosylhomocysteine lyase: MUN78_02535.
5) L-Homocysteine => L-Cystathionine. Reaction R10305. No gene is listed for this step.
6) L-Cystathionine <=> L-Cysteine. Reaction R01001. No gene is listed for this step.

Further reactions
- 5'-Methylthioadenosine => 5-Methylthio-D-ribose. 5'-Methylthioadenosine + H2O <=> Adenine + 5-Methylthio-D-ribose (R01401, EC 3.2.2.9). Catalysed by adenosylhomocysteine nucleosidase: MUN78_02545.
- S-Methyl-5-thio-D-ribose 1-phosphate <=> S-Methyl-5-thio-D-ribulose 1-phosphate (R04420, EC 5.3.1.23). Catalysed by methylthioribose-1-phosphate isomerase: mtnA (MUN78_11135).
- O-Acetyl-L-serine + Hydrogen sulfide => L-Cysteine. O-Acetyl-L-serine + Hydrogen sulfide <=> L-Cysteine + Acetate (R00897, EC 2.5.1.47). Catalysed by cysteine synthase: cysK (MUN78_10470).
- Methanethiol => L-Methionine. O-Acetyl-L-homoserine + Methanethiol <=> L-Methionine + Acetate (R00651, EC 2.5.1.49). Catalysed by O-acetylhomoserine (thiol)-lyase: MUN78_04235, MUN78_09295, MUN78_13130.
- 5'-Methylthioadenosine => 5'-S-Methyl-5'-thioinosine. 5'-Methylthioadenosine + H2O <=> 5'-S-Methyl-5'-thioinosine + Ammonia (R09660, EC 3.5.4.31). Catalysed by 5-methylthioadenosine/S-adenosylhomocysteine deaminase: MUN78_02525.
- S-Inosyl-L-homocysteine => S-Adenosyl-L-homocysteine. S-Adenosyl-L-homocysteine + H2O <=> S-Inosyl-L-homocysteine + Ammonia (R00193, EC 3.5.4.28). Catalysed by 5-methylthioadenosine/S-adenosylhomocysteine deaminase: MUN78_02525.
- L-Homoserine => O-Acetyl-L-homoserine. Acetyl-CoA + L-Homoserine <=> CoA + O-Acetyl-L-homoserine (R01776, EC 2.3.1.31). Catalysed by homoserine O-acetyltransferase/O-succinyltransferase: MUN78_04230.
- O-Acetyl-L-homoserine => L-Homocysteine. O-Acetyl-L-homoserine + Hydrogen sulfide <=> L-Homocysteine + Acetate (R01287, EC 2.5.1.49). Catalysed by O-acetylhomoserine (thiol)-lyase: MUN78_04235, MUN78_09295, MUN78_13130.
- O-Acetyl-L-homoserine => L-Homocysteine. O-Acetyl-L-homoserine + Thiosulfate + Thioredoxin + H+ <=> L-Homocysteine + Sulfite + Thioredoxin disulfide + Acetate (R02026). Catalysed by O-acetylhomoserine (thiol)-lyase: MUN78_04235, MUN78_09295, MUN78_13130.
- 2-Oxobutanoate <=> (S)-2-Aminobutanoate. (S)-2-Aminobutanoate + 2-Oxoglutarate <=> 2-Oxobutanoate + L-Glutamate (R10991, EC 2.6.1.42). Catalysed by branched-chain amino acid aminotransferase: MUN78_05595.
- L-Cysteine <=> Pyruvate. L-Cysteine + H2O <=> Hydrogen sulfide + Pyruvate + Ammonia (R00782, EC 4.4.1.13). Catalysed by cysteine-S-conjugate beta-lyase: MUN78_11200, MUN78_13125.
- 3-Sulfino-L-alanine => 3-Sulfinylpyruvate. 3-Sulfino-L-alanine + 2-Oxoglutarate <=> 3-Sulfinylpyruvate + L-Glutamate (R02619, EC 2.6.1.1). Catalysed by aspartate aminotransferase: MUN78_01985.
- Mercaptopyruvate => Pyruvate. Mercaptopyruvate + Thioredoxin <=> Hydrogen sulfide + Pyruvate + Thioredoxin disulfide (R03105, EC 2.8.1.2). Catalysed by thiosulfate/3-mercaptopyruvate sulfurtransferase: MUN78_13565.
- L-Cysteine <=> Mercaptopyruvate. L-Cysteine + 2-Oxoglutarate <=> Mercaptopyruvate + Glutamate (R00896, EC 2.6.1.1). Catalysed by aspartate aminotransferase: MUN78_01985.
- L-Cysteate <=> 3-Sulfopyruvate. L-Cysteate + 2-Oxoglutarate <=> 3-Sulfopyruvate + L-Glutamate (R02433, EC 2.6.1.1). Catalysed by aspartate aminotransferase: MUN78_01985.
- L-Cystine => Thiocysteine. L-Cystine + H2O <=> Pyruvate + Ammonia + Thiocysteine (R02408, EC 4.4.1.13). Catalysed by cysteine-S-conjugate beta-lyase: MUN78_11200, MUN78_13125.
- L-Serine => Dehydroalanine. L-Serine <=> Dehydroalanine + H2O (R00590, EC 4.3.1.17). Catalysed by L-serine dehydratase: MUN78_11765.
- O-Phospho-L-serine <=> 3-Phosphonooxypyruvate. O-Phospho-L-serine + 2-Oxoglutarate <=> 3-Phosphonooxypyruvate + L-Glutamate (R04173, EC 2.6.1.52). Catalysed by phosphoserine aminotransferase: serC (MUN78_12075).
- 3-Phosphonooxypyruvate <=> 3-Phospho-D-glycerate. 3-Phospho-D-glycerate + NAD+ <=> 3-Phosphonooxypyruvate + NADH + H+ (R01513, EC 1.1.1.95). Catalysed by D-3-phosphoglycerate dehydrogenase / 2-oxoglutarate reductase: MUN78_00915, MUN78_03270, MUN78_03525, serA (MUN78_05015), MUN78_14980.
- O-Phospho-L-serine => L-Cysteine. O-Phospho-L-serine + Hydrogen sulfide <=> L-Cysteine + Orthophosphate (R07274, EC 2.5.1.47). Catalysed by cysteine synthase: cysK.
- (2R)-3-Sulfolactate <=> 3-Sulfopyruvate. (2R)-3-Sulfolactate + NAD+ <=> 3-Sulfopyruvate + NADH + H+ (R07136, EC 1.1.1.37). Catalysed by malate dehydrogenase: MUN78_09100.
